MapMan bin: Vesicle trafficking > post-Golgi trafficking > vesicle tethering > HOPS/CORVET tethering complexes > HOPS-specific component VPS41/VAM2
Species: Lupinus albus
Database: MapMan bin assignment (PLAZA 5.0)
Identifier: 22.3.4.9.6
Parent bin: Vesicle trafficking > post-Golgi trafficking > vesicle tethering > HOPS/CORVET tethering complexes

Genes assigned to this bin (2):
- Lalb_Chr03g0027821
- Lalb_Chr22g0350471
